Galactose metabolism in Saccharicrinis fermentans DSM 9555 = JCM 21142

Class: Carbohydrate metabolism. Proteins placed by automatic annotation (unreviewed entries).

Member: UDP-glucose--hexose-1-phosphate uridylyltransferase (EC 2.7.7.12). Genes: JCM21142_104041 (W7YAE8)
  alpha-D-galactose 1-phosphate + UDP-alpha-D-glucose = alpha-D-glucose 1-phosphate + UDP-alpha-D-galactose [RHEA:13989]
Member: UDP-glucose 4-epimerase (EC 5.1.3.2). Genes: JCM21142_52109 (W7YM08)
  UDP-alpha-D-glucose = UDP-alpha-D-galactose [RHEA:22168]
